# Xylene degradation - Paenibacillus albicereus
KEGG pathway palr00622
Organism: Paenibacillus albicereus (Prokaryotes > Bacteria > Bacilli > Paenibacillus)
Genes are placed on KEGG's reference pathway by orthology. The organism may not use every step.
Class: Metabolism > Xenobiotics biodegradation and metabolism

[Reactions]
4-Hydroxy-2-oxopentanoate => Pyruvate + Acetaldehyde. Acetaldehyde + Pyruvate <=> 4-Hydroxy-2-oxopentanoate (R00750, EC 4.1.3.39). Catalysed by 4-hydroxy 2-oxovalerate aldolase: HGI30_06975.
4-Methylcatechol => 2-Hydroxy-5-methyl-cis,cis-muconic semialdehyde. 4-Methylcatechol + Oxygen <=> 2-Hydroxy-5-methyl-cis,cis-muconic semialdehyde (R05295, EC 1.13.11.2). Catalysed by catechol 2,3-dioxygenase: HGI30_17345.
2,3-Dihydroxytoluene => 2-Hydroxy-6-keto-2,4-heptadienoate. 2,3-Dihydroxytoluene + Oxygen <=> 2-Hydroxy-6-keto-2,4-heptadienoate (R04089, EC 1.13.11.2). Catalysed by catechol 2,3-dioxygenase: HGI30_17345.
